RNA biosynthesis > RNA polymerase II-dependent transcription > transcription co-activation > TFIId complex
Solanum lycopersicum, MapMan bin assignment (PLAZA 5.0)

Identifier: 15.3.4.2
Parent bin: RNA biosynthesis > RNA polymerase II-dependent transcription > transcription co-activation
Child terms with annotated genes: RNA biosynthesis > RNA polymerase II-dependent transcription > transcription co-activation > TFIId complex > TATA-box-binding component (2); RNA biosynthesis > RNA polymerase II-dependent transcription > transcription co-activation > TFIId complex > component TAF15 (1); RNA biosynthesis > RNA polymerase II-dependent transcription > transcription co-activation > TFIId complex > component HAF/TAF1 (1); RNA biosynthesis > RNA polymerase II-dependent transcription > transcription co-activation > TFIId complex > component TAF2 (1); RNA biosynthesis > RNA polymerase II-dependent transcription > transcription co-activation > TFIId complex > component TAF4 (1); RNA biosynthesis > RNA polymerase II-dependent transcription > transcription co-activation > TFIId complex > component TAF7 (1); RNA biosynthesis > RNA polymerase II-dependent transcription > transcription co-activation > TFIId complex > component TAF8 (2); RNA biosynthesis > RNA polymerase II-dependent transcription > transcription co-activation > TFIId complex > component TAF11 (2); RNA biosynthesis > RNA polymerase II-dependent transcription > transcription co-activation > TFIId complex > component SPT3/TAF13 (3); RNA biosynthesis > RNA polymerase II-dependent transcription > transcription co-activation > TFIId complex > component TAF14 (2)

RNA biosynthesis > RNA polymerase II-dependent transcription > transcription co-activation > TFIId complex > TATA-box-binding component (2):
- LOC101254627 (TATA-box-binding protein)
- Solyc01g150102.1

RNA biosynthesis > RNA polymerase II-dependent transcription > transcription co-activation > TFIId complex > component TAF15 (1):
- LOC101259398 (transcription initiation factor TFIID subunit 15)

RNA biosynthesis > RNA polymerase II-dependent transcription > transcription co-activation > TFIId complex > component HAF/TAF1 (1):
LOC101245072

RNA biosynthesis > RNA polymerase II-dependent transcription > transcription co-activation > TFIId complex > component TAF2 (1):
LOC101259036

RNA biosynthesis > RNA polymerase II-dependent transcription > transcription co-activation > TFIId complex > component TAF4 (1):
LOC101262209

RNA biosynthesis > RNA polymerase II-dependent transcription > transcription co-activation > TFIId complex > component TAF7 (1):
LOC101261021

RNA biosynthesis > RNA polymerase II-dependent transcription > transcription co-activation > TFIId complex > component TAF8 (2):
Solyc09g008150.3 LOC104645911

RNA biosynthesis > RNA polymerase II-dependent transcription > transcription co-activation > TFIId complex > component TAF11 (2):
Solyc05g018120.2, LOC101252686

RNA biosynthesis > RNA polymerase II-dependent transcription > transcription co-activation > TFIId complex > component SPT3/TAF13 (3):
LOC101247489 LOC101248069 Solyc06g036200.2

RNA biosynthesis > RNA polymerase II-dependent transcription > transcription co-activation > TFIId complex > component TAF14 (2):
LOC101257425, LOC101248968
